Terpenoid backbone biosynthesis in Meleagris gallopavo
Subsystem of Path2Models BMID000000140345, a genome-scale metabolic model of Meleagris gallopavo. It holds 13 reactions and 14 genes.
The model assigns no subsystems; reactions are grouped by the KEGG pathway of their KEGG reaction, so a group may be only a fragment of its pathway. Arrows are two-way because the pipeline did not curate directions.

1. acetyl-CoA:acetoacetyl-CoA C-acetyltransferase (thioester-hydrolysing, carboxymethyl-forming) (MNXR2982_i), EC 2.3.3.10, 4.1.3.5
   H(+) + CoA + (3S)-3-hydroxy-3-methylglutaryl-CoA(5-) <=> acetoacetyl-CoA(4-) + H2O + acetyl-CoA(4-)  (intracellular)
   Genes: HMGCS1

2. Acetyl-CoA:acetyl-CoA C-acetyltransferase (MNXR341_i), EC 2.3.1.16, 2.3.1.9
   CoA + acetoacetyl-CoA(4-) <=> 2 acetyl-CoA(4-)  (intracellular)
   Genes: ATM or ACAT2

3. (R)-Mevalonate:NADP+ oxidoreductase (CoA acylating) (MNXR2981_i), EC 1.1.1.34
   2 H(+) + (3S)-3-hydroxy-3-methylglutaryl-CoA(5-) + 2 NADPH <=> CoA + (R)-mevalonate + 2 NADP(+)  (intracellular)
   Genes: 100544266

4. Isopentenyl-diphosphate delta3-delta2-isomerase (MNXR55657_i), EC 5.3.3.2
   Dimethylallyl diphosphate <=> Isopentenyl diphosphate  (intracellular)
   Genes: LOC100549470

5. ATP:(R)-5-diphosphomevalonate carboxy-lyase (adding ATP; isopentenyl-diphosphate-forming) (MNXR55296_i), EC 4.1.1.33
   H(+) + CO(2) + ADP + Isopentenyl diphosphate + phosphate <=> ATP + (R)-Mevalonate-5-diphosphate  (intracellular)
   Genes: MVD

6. GPPSYN-RXN (MNXR55238_i), EC 2.5.1.1, 2.5.1.10, 2.5.1.29
   Dimethylallyl diphosphate + Isopentenyl diphosphate <=> Geranyl diphosphate + diphosphate(3-)  (intracellular)
   Genes: GGPS1

7. Geranyl-diphosphate:isopentenyl-diphosphate geranyltrans-transferase (MNXR55607_i), EC 2.5.1.1, 2.5.1.10, 2.5.1.29
   Geranyl diphosphate + Isopentenyl diphosphate <=> diphosphate(3-) + Farnesyl diphosphate  (intracellular)
   Genes: GGPS1

8. trans,trans-Farnesyl-diphosphate:isopentenyl-diphosphate farnesyltranstransferase (MNXR55435_i), EC 2.5.1.29
   Farnesyl diphosphate + Isopentenyl diphosphate <=> diphosphate(3-) + Geranylgeranyl diphosphate  (intracellular)
   Genes: GGPS1

9. (2E,6E)-farnesyl-diphosphate:isopentenyl-diphosphate cistransferase (adding 10-55 isopentenyl units) (MNXR59880_i), EC 2.5.1.87
   Farnesyl diphosphate + Isopentenyl diphosphate <=> diphosphate(3-) + Dehydrodolichol diphosphate  (intracellular)
   Genes: DHDDS

10. (2E,6E)-farnesyl-diphosphate:isopentenyl-diphosphate farnesyltranstransferase (adding 7 isopentenyl units) (MNXR61076_i), EC 2.5.1.91
   H(+) + Farnesyl diphosphate + 7 Isopentenyl diphosphate <=> 7 diphosphate(3-) + all-trans-decaprenyl diphosphate  (intracellular)
   Genes: PDSS1 or 100547515

11. farnesyl-diphosphate:protein-cysteine farnesyltransferase (MNXR61242_i), EC 2.5.1.58
   Farnesyl diphosphate + Protein-cysteine <=> diphosphate(3-) + S-Farnesyl protein  (intracellular)
   Genes: FNTA or FNTB

12. CAAX protease (MNXR61243_i), EC 3.4.22.-, 3.4.24.84
   H2O + S-Farnesyl protein <=> a peptide + Protein C-terminal S-farnesyl-L-cysteine  (intracellular)
   Genes: ZMPSTE24

13. S-(2E,6E)-farnesyl-L-cysteine oxidase (MNXR9266_i), EC 1.8.3.5, 1.8.3.6
   H2O + dioxygen + S-(2E,6E)-farnesyl-L-cysteine <=> (2E,6E)-farnesal + hydrogen peroxide + L-cysteine zwitterion  (intracellular)
   Genes: PCYOX1

Genes: ATM, ACAT2, HMGCS1, 100544266, LOC100549470, MVD, GGPS1, DHDDS, PDSS1, 100547515, FNTA, FNTB, PCYOX1, ZMPSTE24